Glycogen degradation in Rahnella sikkimica

Class: Glycan degradation. Proteins placed by automatic annotation (unreviewed entries).

Other members. Genes: glgX (BV494_15695, A0A2L1UTJ2)
